Organism: Clostridium neonatale. Proteins placed by automatic annotation (unreviewed entries).

Member: galactokinase (EC 2.7.1.6). Genes: galK (CQ394_11610, A0A2A7MKS4)
  alpha-D-galactose + ATP = alpha-D-galactose 1-phosphate + ADP + H(+) [RHEA:13553]
Member: UDP-glucose--hexose-1-phosphate uridylyltransferase (EC 2.7.7.12). Genes: galT (CQ394_11620, A0A2A7MLB6)
  alpha-D-galactose 1-phosphate + UDP-alpha-D-glucose = alpha-D-glucose 1-phosphate + UDP-alpha-D-galactose [RHEA:13989]
Member: UDP-glucose 4-epimerase (EC 5.1.3.2). Genes: galE (CQ394_11615, A0A2A7MKV0)
  UDP-alpha-D-glucose = UDP-alpha-D-galactose [RHEA:22168]

Pathway: galactose metabolism (carbohydrate metabolism) in Clostridium neonatale.
